D-alanine biosynthesis in Nocardia puris

Class: Amino-acid biosynthesis. Proteins placed by automatic annotation (unreviewed entries).

Sub-pathway: D-alanine from L-alanine
Step 1 of 1: alanine racemase (EC 5.1.1.1). Genes: DFR74_10866 (A0A366DFP2)
  L-alanine = D-alanine [RHEA:20249]
